# Coenzyme metabolism > tetrapyrrol biosynthesis > chlorophyll metabolism > magnesium-chelatase complex

Organism: Ostreococcus lucimarinus
Source: MapMan bin assignment (Mercator4 X4, Ensembl Plants 39)

Coenzyme metabolism > tetrapyrrol biosynthesis > chlorophyll metabolism > magnesium-chelatase complex > CHL-D component (2):
OSTLU_38488 OSTLU_776

Coenzyme metabolism > tetrapyrrol biosynthesis > chlorophyll metabolism > magnesium-chelatase complex > CHL-H component (2):
- OSTLU_45384 (hypothetical protein)
- OSTLU_49527 (hypothetical protein)

Coenzyme metabolism > tetrapyrrol biosynthesis > chlorophyll metabolism > magnesium-chelatase complex > CHL-I component (2):
ChlI, OSTLU_29195

Coenzyme metabolism > tetrapyrrol biosynthesis > chlorophyll metabolism > magnesium-chelatase complex > GUN4 cofactor (1):
OSTLU_10367

Identifier: 7.12.6.1
Parent bin: Coenzyme metabolism > tetrapyrrol biosynthesis > chlorophyll metabolism
Child terms with annotated genes: Coenzyme metabolism > tetrapyrrol biosynthesis > chlorophyll metabolism > magnesium-chelatase complex > CHL-D component (2); Coenzyme metabolism > tetrapyrrol biosynthesis > chlorophyll metabolism > magnesium-chelatase complex > CHL-H component (2); Coenzyme metabolism > tetrapyrrol biosynthesis > chlorophyll metabolism > magnesium-chelatase complex > CHL-I component (2); Coenzyme metabolism > tetrapyrrol biosynthesis > chlorophyll metabolism > magnesium-chelatase complex > GUN4 cofactor (1)
